Gut microbiome atlas model msp_1328: Fatty acid biosynthesis
Organism: unclassified RF39 Mollicutes (metagenomic species pangenome msp_1328)
26 reactions.
The model file names no subsystems; reactions are grouped by the subsystem or pathway that their identifiers have in BiGG, VMH, KEGG or MetaCyc, so a group may be only a fragment of its pathway.

reaction | equation | compartment | EC | gene rule | PMID
rxn00533: Acetyl-CoA:carbon-dioxide ligase (ADP-forming) | ATP + Acetyl-CoA + H2CO3 ⇌ ADP + Phosphate + H+ + Malonyl-CoA | cytosol | 6.4.1.2 | - | -
rxn00947: Palmitate:CoA ligase (AMP-forming) | ATP + CoA + H+ + Palmitate → PPi + AMP + Palmitoyl-CoA | cytosol | 6.2.1.3 | - | -
rxn05329: (3R)-3-Hydroxybutanoyl-[acyl-carrier-protein] hydro-lyase | (R)-3-Hydroxybutanoyl-[acyl-carrier protein] ⇌ H2O + But-2-enoyl-[acyl-carrier protein] | cytosol | 4.2.1.58 | - | -
rxn05322: Butyryl-[acyl-carrier protein]:malonyl-CoA | NADH + H+ + But-2-enoyl-[acyl-carrier protein] → NAD + Butyryl-ACP | cytosol | 1.3.1.9, 2.3.1.86 | - | -
rxn05336: (3R)-3-Hydroxypalmitoyl-[acyl-carrier-protein]:NADP+ oxidoreductase | NADPH + H+ + 3-oxohexadecanoyl-acp → NADP + R-3-hydroxypalmitoyl-acyl-carrierprotein- | cytosol | 1.1.1.100, 2.3.1.85, 2.3.1.86 | - | -
rxn05332: (3R)-3-Hydroxypalmitoyl-[acyl-carrier-protein] hydro-lyase | R-3-hydroxypalmitoyl-acyl-carrierprotein- ⇌ H2O + (2E)-Hexadecenoyl-[acp] | cytosol | 2.3.1.85, 2.3.1.86, 4.2.1.61 | - | -
rxn05328: Hexadecanoyl-[acyl-carrier protein]:malonyl-CoA | NADH + H+ + (2E)-Hexadecenoyl-[acp] → NAD + hexadecanoyl-acp | cytosol | 1.3.1.9, 2.3.1.86 | - | -
rxn05337: (3R)-3-Hydroxyhexanoyl-[acyl-carrier-protein]:NADP+ oxidoreductase | NADPH + H+ + 3-Oxohexanoyl-[acp] → NADP + D-3-Hydroxyhexanoyl-[acp] | cytosol | 1.1.1.100, 2.3.1.85, 2.3.1.86 | - | -
rxn05330: (3R)-3-Hydroxybutanoyl-[acyl-carrier-protein] hydro-lyase | D-3-Hydroxyhexanoyl-[acp] ⇌ H2O + (2E)-Hexenoyl-[acp] | cytosol | 2.3.1.85, 2.3.1.86, 4.2.1.58 | - | -
rxn05326: Hexanoyl-[acyl-carrier protein]:malonyl-CoA | NADH + H+ + (2E)-Hexenoyl-[acp] → NAD + Hexanoyl-ACP | cytosol | 1.3.1.9, 2.3.1.86 | - | -
rxn05338: (3R)-3-Hydroxydecanoyl-[acyl-carrier-protein]:NADP+ oxidoreductase | NADPH + H+ + 3-oxodecanoyl-acp → NADP + (R)-3-Hydroxydecanoyl-[acyl-carrier protein] | cytosol | 1.1.1.100, 2.3.1.85, 2.3.1.86 | - | -
rxn05333: (3R)-3-Hydroxybutanoyl-[acyl-carrier-protein] hydro-lyase | (R)-3-Hydroxydecanoyl-[acyl-carrier protein] ⇌ H2O + (2E)-Decenoyl-[acp] | cytosol | 2.3.1.85, 2.3.1.86, 4.2.1.58, 4.2.1.60, 4.2.1.61 | - | -
rxn05327: Decanoyl-[acyl-carrier protein]:malonyl-CoA | NADH + H+ + (2E)-Decenoyl-[acp] → NAD + Decanoyl-ACP | cytosol | 1.3.1.9, 2.3.1.86 | - | -
rxn05339: (3R)-3-Hydroxybutanoyl-[acyl-carrier protein]:NADP+ oxidoreductase | NADP + (R)-3-Hydroxybutanoyl-[acyl-carrier protein] ⇌ NADPH + H+ + Acetoacetyl-ACP | cytosol | 1.1.1.100, 2.3.1.85, 2.3.1.86 | - | -
rxn05340: (3R)-3-Hydroxydodecanoyl-[acyl-carrier-protein]:NADP+ oxidoreductase | NADPH + H+ + 3-oxododecanoyl-acp → NADP + D-3-Hydroxydodecanoyl-[acp] | cytosol | 1.1.1.100, 2.3.1.85, 2.3.1.86 | - | -
rxn05331: (3R)-3-Hydroxybutanoyl-[acyl-carrier-protein] hydro-lyase | D-3-Hydroxydodecanoyl-[acp] ⇌ H2O + (2E)-Dodecenoyl-[acp] | cytosol | 2.3.1.85, 2.3.1.86, 4.2.1.58, 4.2.1.60, 4.2.1.61 | - | -
rxn05324: Dodecanoyl-[acyl-carrier protein]:malonyl-CoA | NADH + H+ + (2E)-Dodecenoyl-[acp] → NAD + Dodecanoyl-ACP | cytosol | 1.3.1.9, 2.3.1.86 | - | -
rxn05341: (3R)-3-Hydroxyoctanoyl-[acyl-carrier-protein]:NADP+ oxidoreductase | NADPH + H+ + 3-oxooctanoyl-acp → NADP + (R)-3-Hydroxyoctanoyl-[acyl-carrier protein] | cytosol | 1.1.1.100, 2.3.1.85, 2.3.1.86 | - | -
rxn05334: (3R)-3-Hydroxybutanoyl-[acyl-carrier-protein] hydro-lyase | (R)-3-Hydroxyoctanoyl-[acyl-carrier protein] ⇌ H2O + (2E)-Octenoyl-[acp] | cytosol | 2.3.1.85, 2.3.1.86, 4.2.1.58, 4.2.1.59, 4.2.1.61 | - | -
rxn05325: Octanoyl-[acyl-carrier protein]:malonyl-CoA | NADH + H+ + (2E)-Octenoyl-[acp] → NAD + Octanoyl-ACP | cytosol | 1.3.1.9, 2.3.1.86 | - | -
rxn05342: (3R)-3-Hydroxytetradecanoyl-[acyl-carrier-protein]:NADP+ | NADPH + H+ + 3-oxotetradecanoyl-acp → NADP + HMA | cytosol | 1.1.1.100, 2.3.1.85, 2.3.1.86 | - | -
rxn05335: (3R)-3-Hydroxypalmitoyl-[acyl-carrier-protein] hydro-lyase | HMA ⇌ H2O + (2E)-Tetradecenoyl-[acp] | cytosol | 2.3.1.85, 2.3.1.86, 4.2.1.61 | - | -
rxn05323: Tetradecanoyl-[acyl-carrier protein]:malonyl-CoA | NADH + H+ + (2E)-Tetradecenoyl-[acp] → NAD + Myristoyl-ACP | cytosol | 1.3.1.9, 2.3.1.86 | - | -
rxn07577: 3oxoacyl-acp reductase (c18:0) | NADPH + H+ + 3-Oxostearoyl-[acp] → NADP + 3-Hydroxystearoyl-[acp] | cytosol | 1.1.1.100 | - | -
rxn07578: 3hydroxyacyl-acp dehydratase (c18:0) | H2O + (2E)-Octadecenoyl-[acp] → 3-Hydroxystearoyl-[acp] | cytosol | 4.2.1.- | - | -
rxn07579 | NADH + H+ + (2E)-Octadecenoyl-[acp] → NAD + Stearoyl-[acyl-carrier protein] | cytosol | 1.3.1.- | - | -